Organism: Prasinoderma coloniale
Source: MapMan bin assignment (PLAZA 5.0)

Component GCN5/ADA4 (1):
PRCOL_00003272

Component ADA2 (1):
PRCOL_00001626

MapMan bin: RNA biosynthesis > RNA polymerase II-dependent transcription > transcription co-activation > SAGA complex > HAT histone acetyltransferase module
Identifier: 15.3.4.3.1
Parent bin: RNA biosynthesis > RNA polymerase II-dependent transcription > transcription co-activation > SAGA complex
Child terms with annotated genes: RNA biosynthesis > RNA polymerase II-dependent transcription > transcription co-activation > SAGA complex > HAT histone acetyltransferase module > component GCN5/ADA4 (1); RNA biosynthesis > RNA polymerase II-dependent transcription > transcription co-activation > SAGA complex > HAT histone acetyltransferase module > component ADA2 (1)
